Pathway: Apoptosis - Gekko japonicus (Schlegel's Japanese gecko)
KEGG pathway gja04210
Organism: Gekko japonicus (Schlegel's Japanese gecko) (Eukaryotes > Animals > Reptiles > Squamata)
Projected from a reference pathway through KEGG orthologs, so not all of it need apply to this organism.
Class: Cellular Processes > Cell growth and death

Interactions and regulation (reference wiring, genes placed by orthology)
- Key: -> activation, -| inhibition, => induced expression, =| repressed expression, --- binding, -+- dissociation, ..> indirect effect, -/- lost interaction, ... state change.
- TNFSF10 -> TNFRSF10B/107124146 [TNFRSF10A_B]
- TNFRSF10B/107124146 [TNFRSF10A_B] -> FADD
- FADD -> 107122423 [CASP10]
- 107122423 [CASP10] -> BID
- 107115985 [TNFSF6] -> FAS
- FAS -> FADD; DAXX
- DAXX -> 107117647 [MAP3K5]
- 107117647 [MAP3K5] -> MAPK9/107114224 [JNK]/107119264 [JNK] (phosphorylation)
- MAPK9/107114224 [JNK]/107119264 [JNK] -| BCL2L1; 107108130 [BCL2] (phosphorylation)
- MAPK9/107114224 [JNK]/107119264 [JNK] -> BID
- MAPK9/107114224 [JNK]/107119264 [JNK] -> BAD; JUN; FOS (phosphorylation)
- BAD -| 107108130 [BCL2]
- 107108130 [BCL2] -| 107116597 [BAX]/107116610 [BAX]; BAK1
- BCL2L1 -| 107116597 [BAX]/107116610 [BAX]; BAK1
- FOS => TP53; FAS; 107115985 [TNFSF6]; BCL2L11
- JUN => TP53; FAS; 107115985 [TNFSF6]; BCL2L11
- 107122428 [CFLAR] -| 107122423 [CASP10]
- the complex of TRAF2/107118266 [TRAF2] + ERN2/107125926 [ERN1] -> 107117647 [MAP3K5]
- EIF2AK3 phosphorylates EIF2S1
- EIF2S1 -> ATF4
- ATF4 => DDIT3
- DDIT3 -| BCL2L1; 107108130 [BCL2] (indirect effect)
- Calcium cation -> CAPN1/CAPN11/CAPN2
- 107119827 [TNF] -> 107121596 [TNFRSF1A]
- 107121596 [TNFRSF1A] -> the complex of FADD + TRADD; the complex of TRAF2/107118266 [TRAF2] + RIPK1 + TRADD
- the complex of FADD + TRADD -> 107122423 [CASP10]
- TRAF2/107118266 [TRAF2] -> DAB2IP; MAP3K14
- DAB2IP -> 107117647 [MAP3K5]
- MAP3K14 -> CHUK/IKBKB/107114301 [IKBKG] (phosphorylation)
- CHUK/IKBKB/107114301 [IKBKG] phosphorylates NFKBIA
- NFKBIA -+- NFKB1/RELA
- NFKB1/RELA => PTPN13; 107122428 [CFLAR]; XIAP group (XIAP, BIRC5, 107108361 [BIRC2_3], 107125246 [BIRC2_3], 107117947 [BIRC5]); GADD45G/GADD45A/GADD45B; TRAF2/107118266 [TRAF2]; BCL2L1
- the complex of CASP2 + 107109187 [LRDD] -> BID
- CTSB group (CTSB, CTSC, CTSD, CTSF, CTSH, CTSK, CTSL, CTSS, CTSW, CTSZ, 107116580 [CTSD], 107118283 [CTSL], 107118284 [CTSL], 107123445 [CTSL], 107110715 [CTSO], 107118042 [CTSW], 107111931 [CTSZ]) -| BCL2L1; 107108130 [BCL2]; XIAP group
- CTSB group -> BID
- XIAP group -| CASP9; CASP3; 107117397 [CASP7]/107122431 [CASP7]
- 107117397 [CASP7]/107122431 [CASP7] -| PARP1 group (PARP1, PARP2, PARP3, PARP4); ACTG1/107106287 [ACTB_G1]/107117852 [ACTB_G1]
- CASP3 -| SPTAN1; PARP1 group; DFFA; ACTG1/107106287 [ACTB_G1]/107117852 [ACTB_G1]
- CASP9 -| PARP1 group
- CASP9 -> CASP6; CASP3; 107117397 [CASP7]/107122431 [CASP7]
- CASP6 -| LMNA group (LMNA, LMNB1, LMNB2, 107123876 [LMNA]); ACTG1/107106287 [ACTB_G1]/107117852 [ACTB_G1]
- DIABLO -| XIAP group
- HTRA2 -| XIAP group
- ATM -> TP53 (phosphorylation)
- TP53 => BAK1; 107116597 [BAX]/107116610 [BAX]; 107109187 [LRDD]; BID; APAF1; FAS; TNFRSF10B/107124146 [TNFRSF10A_B]; PMAIP1
- BCL2L11 -| BCL2L1; 107108130 [BCL2]
- BCL2L11 -> 107116597 [BAX]/107116610 [BAX]
- PMAIP1 -| 107108130 [BCL2]; BCL2L1
- 107112590 [CYC]/107126216 [CYC] -> CASP9
- 107112590 [CYC]/107126216 [CYC] --- APAF1
- APAF1 -> CASP9
- NGF -> NTRK1
- NTRK1 -> PIK3CD group (PIK3CD, PIK3CB, PIK3CA, PIK3R1, PIK3R3, PIK3R2, 107118085 [PIK3CA_B_D]); HRAS/KRAS/107116614 [KRAS] (indirect effect)
- HRAS/KRAS/107116614 [KRAS] -> RAF1
- RAF1 -> MAP2K1/MAP2K2 (phosphorylation)
- MAP2K1/MAP2K2 -> MAPK1/MAPK3 (phosphorylation)
- MAPK1/MAPK3 => 107108130 [BCL2] (indirect effect)
- PIK3CD group -> Phosphatidylinositol-3,4,5-trisphosphate
- Phosphatidylinositol-3,4,5-trisphosphate -> PDPK1
- PDPK1 -> AKT2/AKT1/107121519 [AKT] (phosphorylation)
- AKT2/AKT1/107121519 [AKT] -| BAD (phosphorylation)
- AKT2/AKT1/107121519 [AKT] -> CHUK/IKBKB/107114301 [IKBKG] (phosphorylation)
- CSF2RB -> HRAS/KRAS/107116614 [KRAS]
- CSF2RB -> PIK3CD group (indirect effect)

Genes
- PIK3CD (107107376): phosphatidylinositol-4,5-bisphosphate 3-kinase catalytic subunit delta [K00922; EC 2.7.1.153]
- PIK3CB (107110507): phosphatidylinositol-4,5-bisphosphate 3-kinase catalytic subunit beta [K00922; EC 2.7.1.153]
- PIK3CA (107110982): phosphatidylinositol-4,5-bisphosphate 3-kinase catalytic subunit alpha [K00922; EC 2.7.1.153]
- 107118085: phosphatidylinositol 4,5-bisphosphate 3-kinase catalytic subunit alpha isoform-like [K00922; EC 2.7.1.153]
- ENDOG (107115464): endonuclease G, mitochondrial [K01173]
- CTSC (107113356): cathepsin C [K01275; EC 3.4.14.1]
- CTSB (107112866): cathepsin B [K01363; EC 3.4.22.1]
- 107118283: cathepsin L1-like [K01365; EC 3.4.22.15]
- 107118284: cathepsin L1-like [K01365; EC 3.4.22.15]
- CTSL (107119722): cathepsin L [K01365; EC 3.4.22.15]
- 107123445: cathepsin L1-like [K01365; EC 3.4.22.15]
- CTSH (107125357): cathepsin H [K01366; EC 3.4.22.16]
- CAPN1 (107111051): calpain 1 [K01367; EC 3.4.22.52]
- CAPN11 (107115263): calpain 11 [K01367; EC 3.4.22.52]
- CTSS (107120549): cathepsin S [K01368; EC 3.4.22.27]
- CTSK (107120548): cathepsin K [K01371; EC 3.4.22.38]
- CTSF (107107966): cathepsin F [K01373; EC 3.4.22.41]
- 107110715: cathepsin O-like [K01374; EC 3.4.22.42]
- 107116580: cathepsin D-like [K01379; EC 3.4.23.5]
- CTSD (107118828): cathepsin D [K01379; EC 3.4.23.5]
- APAF1 (107118861): apoptotic protease-activating factor [K02084]
- BAD (107115197): BCL2 associated agonist of cell death [K02158]
- 107116597: apoptosis regulator BAX-like [K02159]
- 107116610: apoptosis regulator BAX-like [K02159]
- 107108130: apoptosis regulator Bcl-2 [K02161]
- CASP2 (107115535): caspase 2 [K02186; EC 3.4.22.55]
- CASP3 (107115654): caspase 3 [K02187; EC 3.4.22.56]
- DAXX (107115673): death domain associated protein [K02308]
- DFFA (107124365): DNA fragmentation factor, 45 kD, alpha subunit [K02310]
- DFFB (107113365): DNA fragmentation factor, 40 kD, beta subunit [K02311; EC 3.-.-.-]
- FADD (107118889): FAS-associated death domain protein [K02373]
- PTPN13 (107114769): tyrosine-protein phosphatase non-receptor type 13 [K02374]
- NFKB1 (107105754): nuclear factor kappa B subunit 1 [K02580]
- NGF (107107944): nerve growth factor [K02582]
- PIK3R1 (107108905): phosphoinositide-3-kinase regulatory subunit 1 [K02649]
- PIK3R3 (107119473): phosphoinositide-3-kinase regulatory subunit 3 [K02649]
- PIK3R2 (107121678): phosphoinositide-3-kinase regulatory subunit 2 [K02649]
- HRAS (107112057): HRas proto-oncogene, GTPase [K02833]
- RIPK1 (107123834): receptor interacting serine/threonine kinase 1 [K02861; EC 2.7.11.1]
- 107119827: tumor necrosis factor superfamily, member 2 [K03156]
- 107121596: tumor necrosis factor receptor superfamily member 1A-like [K03158]
- TRADD (107106022): TNFRSF1A associated via death domain [K03171]
- TRAF2 (107115164): TNF receptor associated factor 2 [K03173; EC 2.3.2.27]
- 107118266: TNF receptor-associated factor 2-like [K03173; EC 2.3.2.27]
- NTRK1 (107114884): neurotrophic receptor tyrosine kinase 1 [K03176; EC 2.7.10.1]
- EIF2S1 (107112203): eukaryotic translation initiation factor 2 subunit alpha [K03237]
- CAPN2 (107121636): calpain 2 [K03853; EC 3.4.22.53]
- RAF1 (107118023): Raf-1 proto-oncogene, serine/threonine kinase [K04366; EC 2.7.11.1]
- MAP2K1 (107121194): mitogen-activated protein kinase kinase 1 [K04368; EC 2.7.12.2]
- MAP2K2 (107118240): mitogen-activated protein kinase kinase 2 [K04369; EC 2.7.12.2]
- MAPK1 (107115252): mitogen-activated protein kinase 1 [K04371; EC 2.7.11.24]
- MAPK3 (107117455): mitogen-activated protein kinase 3 [K04371; EC 2.7.11.24]
- ATF4 (107117129): activating transcription factor 4 [K04374]
- FOS (107118325): Fos proto-oncogene, AP-1 transcription factor subunit [K04379]
- 107115985: tumor necrosis factor ligand superfamily member 6 [K04389]
- FAS (107121652): Fas cell surface death receptor [K04390]
- CASP6 (107123241): caspase 6 [K04396; EC 3.4.22.59]
- 107117397: caspase-7-like [K04397; EC 3.4.22.60]
- 107122431: caspase-7-like [K04397; EC 3.4.22.60]
- CASP9 (107124463): caspase 9 [K04399; EC 3.4.22.62]
- 107122423: caspase-10-like [K04400; EC 3.4.22.63]
- GADD45G (107108632): growth arrest and DNA damage inducible gamma [K04402]
- GADD45A (107114354): growth arrest and DNA damage inducible alpha [K04402]
- GADD45B (107120631): growth arrest and DNA damage inducible beta [K04402]
- 107117647: mitogen-activated protein kinase kinase kinase 5-like [K04426; EC 2.7.11.25]
- 107114224: mitogen-activated protein kinase 10 [K04440; EC 2.7.11.24]
- 107119264: mitogen-activated protein kinase 8 [K04440; EC 2.7.11.24]
- MAPK9 (107123710): mitogen-activated protein kinase 9 [K04440; EC 2.7.11.24]
- JUN (107111867): Jun proto-oncogene, AP-1 transcription factor subunit [K04448]
- TP53 (107121079): tumor protein p53 [K04451]
- DDIT3 (107118957): DNA damage inducible transcript 3 [K04452]
- AKT2 (107107366): AKT serine/threonine kinase 2 [K04456; EC 2.7.11.1]
- AKT1 (107108180): AKT serine/threonine kinase 1 [K04456; EC 2.7.11.1]
- 107121519: RAC-gamma serine/threonine-protein kinase [K04456; EC 2.7.11.1]
- MAP3K14 (107125527): mitogen-activated protein kinase kinase kinase 14 [K04466; EC 2.7.11.25]
- CHUK (107117758): conserved helix-loop-helix ubiquitous kinase [K04467; EC 2.7.11.10]
- BCL2L1 (107110471): BCL2 like 1 [K04570]
- TNFSF10 (107113859): tumor necrosis factor ligand superfamily member 10 [K04721]
- TNFRSF10B (107107289): TNF receptor superfamily member 10b [K04722]
- 107124146: tumor necrosis factor receptor superfamily member 10A-like [K04722]
- 107122428: CASP8 and FADD-like apoptosis regulator [K04724]
- XIAP (107123686): X-linked inhibitor of apoptosis [K04725; EC 2.3.2.27]
- BID (107115459): BH3 interacting domain death agonist [K04726]
- AIFM1 (107106067): apoptosis-inducing factor 1 [K04727; EC 1.-.-.-]
- ATM (107113474): ATM serine/threonine kinase [K04728; EC 2.7.11.1]
- NFKBIA (107119990): NFKB inhibitor alpha [K04734]
- RELA (107115220): RELA proto-oncogene, NF-kB subunit [K04735]
- CSF2RB (107123253): colony stimulating factor 2 receptor beta common subunit [K04738]
- ITPR1 (107116811): inositol 1,4,5-trisphosphate receptor type 1 [K04958]
- ITPR2 (107125949): inositol 1,4,5-trisphosphate receptor type 2 [K04959]
- ITPR3 (107117556): inositol 1,4,5-trisphosphate receptor type 3 [K04960]
- 107106287: actin, cytoplasmic 1-like [K05692]
- ACTG1 (107108307): actin gamma 1 [K05692]
- 107117852: actin, cytoplasmic type 5 [K05692]
- SPTAN1 (107123244): spectrin alpha, non-erythrocytic (fodrin) [K06114]
- PDPK1 (107106228): 3-phosphoinositide dependent protein kinase 1 [K06276; EC 2.7.11.1]
- IKBKB (107107812): inhibitor of nuclear factor kappa B kinase subunit beta [K07209; EC 2.7.11.10]
- 107114301: inhibitor of nuclear factor kappa-B kinase subunit gamma [K07210]
- 107105839: tubulin alpha-1C chain-like [K07374]
- TUBA1B (107105862): tubulin alpha 1b [K07374]
- TUBA1A (107105863): tubulin alpha 1a [K07374]
- 107107863: tubulin alpha-8 chain-like [K07374]
- 107108029: tubulin alpha-8 chain [K07374]
- 107108031: tubulin alpha-8 chain-like [K07374]
- 107110544: tubulin alpha-3 chain [K07374]
- TUBA4A (107123634): tubulin alpha 4a [K07374]
- 107123636: tubulin alpha-1D chain [K07374]
- 107123995: tubulin alpha-8 chain [K07374]
- 107126161: tubulin alpha-3 chain [K07374]
- 107126162: tubulin alpha-3 chain-like [K07374]
- LMNB1 (107112389): lamin B [K07611]
- LMNB2 (107118496): lamin B [K07611]
- 107106642: perforin-1-like [K07818]
- KRAS (107106941): KRAS proto-oncogene, GTPase [K07827]
- 107116614: GTPase KRas [K07827]
- CTSZ (107111924): cathepsin Z [K08568; EC 3.4.18.1]
- 107111931: cathepsin Z-like [K08568; EC 3.4.18.1]
- 107118042: cathepsin W [K08569; EC 3.4.22.-]
- CTSW (107121059): cathepsin W [K08569; EC 3.4.22.-]
- HTRA2 (107110467): HtrA serine peptidase 2 [K08669; EC 3.4.21.108]
- BIRC5 (107115319): baculoviral IAP repeat containing 5 [K08731]
- 107117947: baculoviral IAP repeat-containing protein 5.1-like [K08731]
- 107112590: cytochrome c, somatic [K08738]
- 107126216: cytochrome c, somatic [K08738]
- 107125926: serine/threonine-protein kinase/endoribonuclease IRE1-like [K08852; EC 2.7.11.1, 3.1.26.-]
- ERN2 (107126200): endoplasmic reticulum to nucleus signaling 2 [K08852; EC 2.7.11.1, 3.1.26.-]
- EIF2AK3 (107118588): eukaryotic translation initiation factor 2 alpha kinase 3 [K08860; EC 2.7.11.1]
- 107109187: leucine-rich repeats and death domain-containing protein [K10130]
- PMAIP1 (107105807): phorbol-12-myristate-13-acetate-induced protein 1 [K10131]
- DIABLO (107115902): diablo [K10522]
- PARP3 (107115933): poly(ADP-ribose) polymerase family member 3 [K10798; EC 2.4.2.-]
- PARP4 (107126004): poly(ADP-ribose) polymerase family member 4 [K10798; EC 2.4.2.-]
- LMNA (107118044): lamin A/C [K12641]
- 107123876: lamin A/C [K12641]
- BAK1 (107117593): BCL2 antagonist/killer 1 [K14021]
- 107108361: baculoviral IAP repeat-containing protein 2/3 [K16060]
- 107125246: baculoviral IAP repeat-containing protein 2/3 [K16060]
- BCL2L11 (107114604): Bcl-2-like protein 11 [K16341]
- DAB2IP (107116518): disabled homolog 2-interacting protein [K19901]
- PARP1 (107125548): poly(ADP-ribose) polymerase 1 [K24070; EC 2.4.2.30]
- PARP2 (107116173): poly(ADP-ribose) polymerase 2 [K28005; EC 2.4.2.30]
